EMBL GEMs Streptomyces niveus SCSIO 3406: Other Amino Acid Metabolism
Organism: Streptomyces niveus SCSIO 3406
3 reactions and 3 genes.
The model file names no subsystems; reactions are grouped by the subsystem or pathway that their identifiers have in BiGG, VMH, KEGG or MetaCyc, so a group may be only a fragment of its pathway.

- Choline + Nicotinamide adenine dinucleotide → Betaine aldehyde + H+ + Nicotinamide adenine dinucleotide - reduced in the cytosol. Choline dehydrogenase (EC 1.1.1.1), encoded by WP_078074208.1.
- D-Alanine + H2O + O2 → Hydrogen peroxide + Ammonium + Pyruvate in the cytosol. D amino acid oxidase (EC 1.4.3.3), encoded by WP_078074083.1 or WP_078074142.1.
- L-Alanine + Reduced glutathione → Cys-Gly + 5 L Glutamyl L alanine in the cytosol. G glutamyltransferase (EC 2.3.2.2), no gene assigned.